Polycomb repressive complex - Naegleria gruberi
KEGG pathway ngr03083
Organism: Naegleria gruberi (Eukaryotes > Protists > Heterolobosea > Tetramitia)
Derived from the reference map by orthology, which does not show that the pathway is active here.
Class: Genetic Information Processing > Chromosome

Genes
NAEGRDRAFT_66932: hypothetical protein [K10752]
NAEGRDRAFT_68293: hypothetical protein [K10752]
NAEGRDRAFT_5169: hypothetical protein [K06689; EC 2.3.2.23]
NAEGRDRAFT_55826: hypothetical protein [K06689; EC 2.3.2.23]
NAEGRDRAFT_82963: S-phase kinase-associated protein [K03094]
NAEGRDRAFT_81745: hypothetical protein [K11838; EC 3.4.19.12]
NAEGRDRAFT_71259: hypothetical protein [K03115]
NAEGRDRAFT_76739: hypothetical protein [K11805]
NAEGRDRAFT_76748: hypothetical protein [K11805]
NAEGRDRAFT_61079: hypothetical protein [K14827]
NAEGRDRAFT_50903: hypothetical protein [K04683]
NAEGRDRAFT_2963: hypothetical protein [K14963]
NAEGRDRAFT_35589: histone deacetylase [K06067; EC 3.5.1.98]
